# Protein export - Virgibacillus dokdonensis
KEGG pathway vpn03060
Organism: Virgibacillus dokdonensis (Prokaryotes > Bacteria > Bacilli > Virgibacillus)
Projected from a reference pathway through KEGG orthologs, so not all of it need apply to this organism.
Class: Genetic Information Processing > Folding, sorting and degradation

Genes
* A21D_01279: preprotein translocase subunit SecY [K03076]
* A21D_01314: preprotein translocase subunit SecE [K03073]
* A21D_00096: preprotein translocase subunit SecG [K03075]
* A21D_03116: bifunctional preprotein translocase subunit SecD/SecF [K12257]
* A21D_03111: preprotein translocase subunit YajC [K03210]
* misCA (A21D_01474): Membrane protein insertase MisCA precursor [K03217]
* misCB (A21D_01979): Membrane protein insertase MisCB precursor [K03217]
* A21D_00159: preprotein translocase subunit SecA [K03070; EC 7.4.2.8]
* ffh (A21D_03674): Signal recognition particle protein [K03106; EC 3.6.5.4]
* ftsY (A21D_03677): Signal recognition particle receptor FtsY [K03110]
* arsA (A21D_03839): Arsenical pump-driving ATPase [K01551; EC 7.3.2.7, 7.3.-.-]
* tatAd_1 (A21D_03046): Sec-independent protein translocase protein TatAd [K03116]
* tatAd_2 (A21D_03427): Sec-independent protein translocase protein TatAd [K03116]
* tatAd_3 (A21D_03428): Sec-independent protein translocase protein TatAd [K03116]
* tatC1 (A21D_03429): Sec-independent protein translocase protein TatCd [K03118]
* sipV (A21D_02708): Signal peptidase I V [K03100; EC 3.4.21.89]
* spsB (A21D_03667): Signal peptidase IB [K03100; EC 3.4.21.89]
* sipT (A21D_03819): Signal peptidase I T [K03100; EC 3.4.21.89]
* lspA (A21D_03722): Lipoprotein signal peptidase [K03101; EC 3.4.23.36]
* sipW (A21D_00437): Signal peptidase I W [K13280; EC 3.4.21.89]
